Organism: Solanum tuberosum
Source: MapMan bin assignment (Mercator4 v7, UniTato)

Genes assigned to this bin (2):
- Soltu.DM.12G023120
- Soltu.DM.07G018000

MapMan bin: Protein translocation > peroxisome > importomer translocation system > receptor monoubiquitination system > membrane anchor component *(Pex22)
Identifier: 23.4.1.3.3
Parent bin: Protein translocation > peroxisome > importomer translocation system > receptor monoubiquitination system
